One subsystem of Gut microbiome atlas model msp_1185, a genome-scale metabolic model of unclassified Clostridiales 2 (metagenomic species pangenome msp_1185): 12 reactions.
The model file names no subsystems; reactions are grouped by the subsystem or pathway that their identifiers have in BiGG, VMH, KEGG or MetaCyc, so a group may be only a fragment of its pathway.

- UDP-glucose <-> UDP-galactose in the cytosol. UDPglucose 4-epimerase (EC 5.1.3.2), no gene assigned.
- UDP-galactose <-> UDP-D-galacto-1,4-furanose in the cytosol. UDP-D-galactopyranose furanomutase (EC 5.4.99.9), no gene assigned.
- H2O + Galactosylglycerol -> Glycerol + Galactose in the cytosol. Galactosylglycerol galactohydrolase (EC 3.2.1.22), no gene assigned.
- H2O + Galactinol -> Galactose + L-Inositol in the cytosol. 1-alpha-D-Galactosyl-myo-inositol galactohydrolase (EC 3.2.1.22), no gene assigned.
- H2O + Epimelibiose -> Galactose + D-Mannose in the cytosol. Epimelibiose galactohydrolase (EC 3.2.1.22), no gene assigned.
- H2O + Melibiitol -> Galactose + Sorbitol in the cytosol. Melibiitol galactohydrolase (EC 3.2.1.22), no gene assigned.
- ATP + D-Tagatose 6-phosphate -> ADP + D-Tagatose 1,6-biphosphate in the cytosol. ATP:D-tagatose-6-phosphate 1-phosphotransferase (EC 2.7.1.11, 2.7.1.144, 2.7.1.145, 2.7.1.56), no gene assigned.
- H2O + Stachyose -> Galactose + Melitose in the cytosol. a-galactosidase (stachyose) (EC 3.2.1.22), no gene assigned.
- H2O + Melitose -> Sucrose + Galactose in the cytosol. Raffinose galactohydrolase (EC 3.2.1.22), no gene assigned.
- H2O + Sucrose -> D-Glucose + D-Fructose in the cytosol. alpha-D-Glucoside glucohydrolase (EC 3.2.1.20, 3.2.1.26, 3.2.1.48), no gene assigned.
- H2O + Manninotriose -> Galactose + Melibiose in the cytosol. rxn03838 (EC 3.2.1.22), no gene assigned.
- H2O + Melibiose -> D-Glucose + Galactose in the cytosol. alpha-D-Glucoside glucohydrolase (EC 3.2.1.20, 3.2.1.22), no gene assigned.

Subsystem: Galactose metabolism